Organism: Mycoplana azooxidifex. Proteins placed by automatic annotation (unreviewed entries).

Sub-pathway: CO(2) and NH(3) from urea (urease route)
Step 1 of 1: urease (EC 3.5.1.5). Genes: ureC (GGQ64_003227, A0A7W6DDY9), ureB (GGQ64_003231, A0A7W6GK73), ureA (GGQ64_003233, A0A7W6GLL0)
  urea + 2 H2O + H(+) = hydrogencarbonate + 2 NH4(+) [RHEA:20557]

Pathway: urea degradation (nitrogen metabolism) in Mycoplana azooxidifex.
